Transport, Outer Membrane in Nonomuraea pusilla DSM 43357
Subsystem of EMBL GEMs Nonomuraea pusilla DSM 43357, a genome-scale metabolic model of Nonomuraea pusilla DSM 43357. It holds 9 reactions and 2 genes.
The model file names no subsystems; reactions are grouped by the subsystem or pathway that their identifiers have in BiGG, VMH, KEGG or MetaCyc, so a group may be only a fragment of its pathway.

reaction | equation | compartment | EC | gene rule | PMID
3OXOADPt LPAREN ex RPAREN | 3-Oxoadipate [extracellular space] <=> 3-Oxoadipate [periplasm] | several | - | - | -
4-hydroxybenzaldehyde transport via diffusion (extracellular to periplasm) | 4-Hydroxybenzaldehyde [extracellular space] <=> 4-Hydroxybenzaldehyde [periplasm] | several | - | - | -
Arsenate transporter (extracellular to periplasm) | Arsenate [extracellular space] <=> Arsenate [periplasm] | several | - | - | -
Deoxyadenosine transport via diffusion (extracellular to periplasm) | Deoxyadenosine [extracellular space] <=> Deoxyadenosine [periplasm] | several | - | - | -
Deoxycytidine transport via diffusion (extracellular to periplasm) | Deoxycytidine [extracellular space] <=> Deoxycytidine [periplasm] | several | - | - | -
4-hydroxyphenylacetate transport via diffusion (extracellular to periplasm) | 4-Hydroxyphenylacetate [extracellular space] <=> 4-Hydroxyphenylacetate [periplasm] | several | - | WP_082535192.1 or WP_091099431.1 | -
Isobutyrate transport via diffusion (extracellular to periplasm) | Isobutyrate [extracellular space] <=> Isobutyrate [periplasm] | several | - | - | -
Inosine transport via diffusion (extracellular to periplasm) | Inosine [extracellular space] <=> Inosine [periplasm] | several | - | - | -
Maltohexaose transport via diffusion (extracellular to periplasm) irreversible | Maltohexaose [extracellular space] => Maltohexaose [periplasm] | several | - | - | -

Genes: WP_082535192.1, WP_091099431.1